# Monobactam biosynthesis - Paenibacillus sabinae
KEGG pathway psab00261
Organism: Paenibacillus sabinae (Prokaryotes > Bacteria > Bacilli > Paenibacillus)
Derived from the reference map by orthology, which does not show that the pathway is active here.
Class: Metabolism > Biosynthesis of other secondary metabolites

[Reactions]
L-Aspartate => 4-Phospho-L-aspartate. ATP + L-Aspartate <=> ADP + 4-Phospho-L-aspartate (R00480, EC 2.7.2.4). Catalysed by aspartate kinase: PSAB_14490, PSAB_16720.
Sulfate => Adenylyl sulfate. ATP + Sulfate <=> Diphosphate + Adenylyl sulfate (R00529, EC 2.7.7.4). Catalysed by sulfate adenylyltransferase: PSAB_21485.
Pyruvate + L-Aspartate 4-semialdehyde => (2S,4S)-4-Hydroxy-2,3,4,5-tetrahydrodipicolinate. L-Aspartate 4-semialdehyde + Pyruvate <=> (2S,4S)-4-Hydroxy-2,3,4,5-tetrahydrodipicolinate + H2O (R10147, EC 4.3.3.7). Catalysed by 4-hydroxy-tetrahydrodipicolinate synthase: PSAB_21160, PSAB_14485.
(2S,4S)-4-Hydroxy-2,3,4,5-tetrahydrodipicolinate => 2,3,4,5-Tetrahydrodipicolinate. 2,3,4,5-Tetrahydrodipicolinate + NAD+ + H2O <=> (2S,4S)-4-Hydroxy-2,3,4,5-tetrahydrodipicolinate + NADH + H+ (R04198, EC 1.17.1.8). Catalysed by 4-hydroxy-tetrahydrodipicolinate reductase: PSAB_15745.
(2S,4S)-4-Hydroxy-2,3,4,5-tetrahydrodipicolinate => 2,3,4,5-Tetrahydrodipicolinate. 2,3,4,5-Tetrahydrodipicolinate + NADP+ + H2O <=> (2S,4S)-4-Hydroxy-2,3,4,5-tetrahydrodipicolinate + NADPH + H+ (R04199, EC 1.17.1.8). Catalysed by 4-hydroxy-tetrahydrodipicolinate reductase: PSAB_15745.

[Other genes on the map]
PSAB_16250: aspartate-semialdehyde dehydrogenase [K00133; EC 1.2.1.11]
